Coenzyme metabolism > tetrahydrofolate metabolism > tetrahydrofolate deformylase (PURU)
Lolium perenne, MapMan bin assignment (PLAZA 5.0)

Identifier: 7.5.9
Parent bin: Coenzyme metabolism > tetrahydrofolate metabolism

Genes assigned to this bin (1):
- V3.Lp_chr4_0G27924
